Clusters of the STRING functional association network
Organism: Candidozyma haemuli

Starch and sucrose metabolism, and Chitin synthase: CXQ85_001077, CXQ85_001170, CXQ85_001201, CXQ85_000908, CXQ85_001220, CXQ85_001260, CXQ85_003454, CXQ85_003306, CXQ85_001225, CXQ85_003258, CXQ85_000987, CXQ85_003330, CXQ85_001866, CXQ85_001788, CXQ85_001671, CXQ85_001699, CXQ85_001739, CXQ85_001769, CXQ85_003448, CXQ85_004338, CXQ85_001852, CXQ85_002214, CXQ85_000294, CXQ85_000010, CXQ85_000067, CXQ85_004502, CXQ85_002335, CXQ85_004777, CXQ85_004718, CXQ85_004997, CXQ85_002488, CXQ85_005269, CXQ85_002904, CXQ85_003062, CXQ85_003732, CXQ85_003835, CXQ85_004096
Starch and sucrose metabolism: CXQ85_001170, CXQ85_001201, CXQ85_000908, CXQ85_001220, CXQ85_003454, CXQ85_003306, CXQ85_001225, CXQ85_003258, CXQ85_000987, CXQ85_003330, CXQ85_001866, CXQ85_001788, CXQ85_001671, CXQ85_001699, CXQ85_001769, CXQ85_003448, CXQ85_001852, CXQ85_000010, CXQ85_000067, CXQ85_002335, CXQ85_004718, CXQ85_002488, CXQ85_005269, CXQ85_002904, CXQ85_003062, CXQ85_003732, CXQ85_003835, CXQ85_004096
Glycogen metabolic process, and Trehalose metabolic process: CXQ85_001201, CXQ85_000908, CXQ85_001225, CXQ85_003258, CXQ85_000987, CXQ85_003330, CXQ85_001866, CXQ85_001699, CXQ85_001769, CXQ85_003448, CXQ85_002335, CXQ85_002488, CXQ85_003835
Trehalose biosynthetic process, and Glycogen biosynthetic process: CXQ85_001225, CXQ85_000987, CXQ85_001866, CXQ85_001699, CXQ85_002488, CXQ85_003835
Mixed, incl. Glucan exo-1,3-beta-glucosidase activity, and Cellulose metabolic process: CXQ85_001170, CXQ85_001220, CXQ85_003306, CXQ85_001671, CXQ85_000010, CXQ85_000067, CXQ85_004718, CXQ85_005269, CXQ85_002904, CXQ85_003062, CXQ85_003732, CXQ85_004096
Cellulose metabolic process, and Glucan exo-1,3-beta-glucosidase activity: CXQ85_003306, CXQ85_001671, CXQ85_000010, CXQ85_005269, CXQ85_003062, CXQ85_003732
Chitin synthase, and UDP-N-acetylglucosamine metabolic process: CXQ85_001739, CXQ85_004338, CXQ85_002214, CXQ85_000294, CXQ85_004777, CXQ85_004997
GPI-anchor, and Receptor L-domain: CXQ85_001164, CXQ85_001305, CXQ85_000352, CXQ85_000611, CXQ85_002534
Various types of N-glycan biosynthesis, and alpha-1,3-mannosyltransferase activity: CXQ85_001137, CXQ85_001169, CXQ85_001674, CXQ85_003608, CXQ85_003506, CXQ85_001924, CXQ85_003233, CXQ85_001906, CXQ85_002174, CXQ85_004202, CXQ85_000005, CXQ85_004458, CXQ85_000145, CXQ85_004899, CXQ85_004805, CXQ85_002611, CXQ85_003767, CXQ85_005133, CXQ85_004011, CXQ85_003047, CXQ85_004120
Mannan polymerase complex, and Mannan metabolic process: CXQ85_001169, CXQ85_003608, CXQ85_003506, CXQ85_003233, CXQ85_001906, CXQ85_000145, CXQ85_004805, CXQ85_002611, CXQ85_005133, CXQ85_004011
Mannan polymerase complex: CXQ85_001169, CXQ85_003608, CXQ85_003506, CXQ85_001906, CXQ85_000145
Ornithine transport, and Six-hairpin glycosidase-like superfamily: CXQ85_000005, CXQ85_004458, CXQ85_004899, CXQ85_003047, CXQ85_004120
Atypical dual-specificity phosphatase Siw14-like, and STAS domain: CXQ85_001199, CXQ85_000897, CXQ85_000973, CXQ85_003491, CXQ85_001849, CXQ85_000369, CXQ85_000131, CXQ85_000801, CXQ85_005045, CXQ85_002562, CXQ85_000813, CXQ85_005210
Atypical dual-specificity phosphatase Siw14-like, and SLC26A/SulP transporter: CXQ85_000897, CXQ85_000973, CXQ85_003491, CXQ85_001849, CXQ85_002562, CXQ85_000813, CXQ85_005210
STAS domain, and Ribosomal protein S14: CXQ85_001199, CXQ85_000369, CXQ85_000131, CXQ85_000801, CXQ85_005045
Mixed, incl. Protein localization to mitochondrion, and Mitochondrial calcium ion transport: CXQ85_001107, CXQ85_000952, CXQ85_001191, CXQ85_001189, CXQ85_001240, CXQ85_001163, CXQ85_001236, CXQ85_001266, CXQ85_001418, CXQ85_003374, CXQ85_001215, CXQ85_001612, CXQ85_003478, CXQ85_001388, CXQ85_001494, CXQ85_003666, MDM34, CXQ85_001993, CXQ85_002164, CXQ85_001857, MDM10, CXQ85_001895, CXQ85_002106, CXQ85_004234, CXQ85_002439, CXQ85_002338, CXQ85_004243, MMM1, CXQ85_004188, CXQ85_004369, CXQ85_000357, CXQ85_000119, CXQ85_000218, CXQ85_000213, CXQ85_000296, CXQ85_000434, MDM12, CXQ85_000604, CXQ85_000660, CXQ85_004634, CXQ85_000066, CXQ85_004849, CXQ85_005086, CXQ85_000804, CXQ85_005142, CXQ85_004942, CXQ85_000502, CXQ85_002492, CXQ85_005140, CXQ85_004772, CXQ85_002601, CXQ85_005384, CXQ85_005233, CXQ85_002588, CXQ85_002889, CXQ85_003041, CXQ85_002839, CXQ85_002934, CXQ85_003937, CXQ85_004118
Protein localization to mitochondrion, and Mitochondrial calcium ion transport: CXQ85_001107, CXQ85_000952, CXQ85_001191, CXQ85_001189, CXQ85_001240, CXQ85_001163, CXQ85_001236, CXQ85_001266, CXQ85_003374, CXQ85_001215, CXQ85_001612, CXQ85_003478, CXQ85_001388, CXQ85_001494, CXQ85_003666, MDM34, CXQ85_001993, CXQ85_002164, CXQ85_001857, MDM10, CXQ85_001895, CXQ85_002106, CXQ85_004234, CXQ85_002439, CXQ85_004243, MMM1, CXQ85_004188, CXQ85_000357, CXQ85_000119, CXQ85_000218, CXQ85_000213, CXQ85_000296, CXQ85_000434, MDM12, CXQ85_000604, CXQ85_000660, CXQ85_004634, CXQ85_000066, CXQ85_004849, CXQ85_005086, CXQ85_000804, CXQ85_005142, CXQ85_004942, CXQ85_000502, CXQ85_002492, CXQ85_005140, CXQ85_004772, CXQ85_002601, CXQ85_005233, CXQ85_002588, CXQ85_003041, CXQ85_002839, CXQ85_002934, CXQ85_003937, CXQ85_004118
Protein targeting to mitochondrion, and Mitochondrial calcium ion transport: CXQ85_001107, CXQ85_000952, CXQ85_001191, CXQ85_001189, CXQ85_001240, CXQ85_001163, CXQ85_001236, CXQ85_001266, CXQ85_003374, CXQ85_001215, CXQ85_001612, CXQ85_003478, CXQ85_001388, CXQ85_001494, CXQ85_003666, MDM34, CXQ85_001993, CXQ85_002164, MDM10, CXQ85_001895, CXQ85_004234, CXQ85_002439, MMM1, CXQ85_004188, CXQ85_000119, CXQ85_000218, CXQ85_000213, CXQ85_000296, CXQ85_000434, MDM12, CXQ85_000604, CXQ85_000660, CXQ85_004634, CXQ85_000066, CXQ85_005086, CXQ85_000804, CXQ85_005142, CXQ85_004942, CXQ85_000502, CXQ85_004772, CXQ85_002601, CXQ85_005233, CXQ85_002588, CXQ85_003041, CXQ85_002839, CXQ85_002934
Mitochondrial outer membrane, and Mitochondrial calcium ion transport: CXQ85_001107, CXQ85_001191, CXQ85_001240, CXQ85_001236, CXQ85_001266, CXQ85_001612, CXQ85_003478, CXQ85_001388, CXQ85_001494, MDM34, CXQ85_001993, CXQ85_002164, MDM10, CXQ85_001895, MMM1, CXQ85_004188, CXQ85_000119, CXQ85_000218, CXQ85_000213, CXQ85_000434, MDM12, CXQ85_004634, CXQ85_000066, CXQ85_005086, CXQ85_000804, CXQ85_004942, CXQ85_000502, CXQ85_004772, CXQ85_005233, CXQ85_002588, CXQ85_002839, CXQ85_002934
Outer mitochondrial membrane protein complex, and Dynamin, N-terminal: CXQ85_001107, CXQ85_001240, CXQ85_001236, CXQ85_001612, CXQ85_003478, MDM34, MDM10, MMM1, CXQ85_000218, CXQ85_000434, MDM12, CXQ85_000066, CXQ85_005086, CXQ85_000804, CXQ85_000502, CXQ85_002588, CXQ85_002839
Heme transport, and Pore complex: CXQ85_001107, CXQ85_003478, CXQ85_000218, CXQ85_000434, CXQ85_005086, CXQ85_000502
Mitochondrial outer membrane translocase complex: CXQ85_001240, CXQ85_001236, CXQ85_001612, CXQ85_000066, CXQ85_000804, CXQ85_002588, CXQ85_002839
Mixed, incl. NCAM signaling for neurite out-growth, and Antimicrobial peptides: CXQ85_001136, CXQ85_001539, CXQ85_003338, CXQ85_001670, CXQ85_001730, CXQ85_004623, CXQ85_005291, CXQ85_004963, CXQ85_004658, CXQ85_002481, CXQ85_002884, CXQ85_003068, CXQ85_003966
Mitochondrial calcium ion transport, and Lon protease: CXQ85_001191, CXQ85_001266, CXQ85_001494, CXQ85_001993, CXQ85_001895, CXQ85_004188, CXQ85_000213, CXQ85_004634, CXQ85_004772, CXQ85_005233, CXQ85_002934
Mitochondrial calcium ion transport: CXQ85_001494, CXQ85_004188, CXQ85_000213, CXQ85_004772, CXQ85_005233, CXQ85_002934
Mixed, incl. Antimicrobial peptides, and Calcium-dependent phospholipid binding: CXQ85_003338, CXQ85_001670, CXQ85_005291, CXQ85_004963, CXQ85_003068
TIM23 mitochondrial import inner membrane translocase complex, and Tim10-like: CXQ85_000952, CXQ85_001163, CXQ85_003374, CXQ85_001215, CXQ85_003666, CXQ85_004234, CXQ85_002439, CXQ85_000296, CXQ85_000604, CXQ85_000660, CXQ85_005142, CXQ85_002601, CXQ85_003041
TIM23 mitochondrial import inner membrane translocase complex: CXQ85_001163, CXQ85_003374, CXQ85_001215, CXQ85_004234, CXQ85_000660
Tim10-like, and TIM22 mitochondrial import inner membrane insertion complex: CXQ85_000952, CXQ85_000296, CXQ85_000604, CXQ85_002601, CXQ85_003041
Mixed, incl. 60Kd inner membrane protein, and Surfeit locus 1/4: CXQ85_001857, CXQ85_002106, CXQ85_004243, CXQ85_002492, CXQ85_003937, CXQ85_004118
Cristae formation: CXQ85_001418, CXQ85_002338, CXQ85_004369, CXQ85_005384, CXQ85_002889
Mitochondrial protein import, and Cytochrome c oxidase biogenesis protein Cmc1-like: CXQ85_003315, CXQ85_003467, CXQ85_001894, CXQ85_002220, CXQ85_000064, CXQ85_000165, CXQ85_000389, CXQ85_000456, CXQ85_004868, CXQ85_004025
Erv1 / Alr family, and Cysteine alpha-hairpin motif superfamily: CXQ85_003315, CXQ85_003467, CXQ85_002220, CXQ85_000389, CXQ85_000456
Mixed, incl. Zinc influx into cells by the SLC39 gene family, and TP53 Regulates Transcription of Genes Involved in Cytochrome C Release: CXQ85_001394, CXQ85_001286, CXQ85_003394, CXQ85_003408, CXQ85_002438, CXQ85_003689, CXQ85_002340, CXQ85_000374, CXQ85_000019, CXQ85_000141, CXQ85_000021, CXQ85_000459, CXQ85_005068, CXQ85_002854, CXQ85_003968
Sequestering of zinc ion, and Zinc influx into cells by the SLC39 gene family: CXQ85_003408, CXQ85_002340, CXQ85_000019, CXQ85_000021, CXQ85_000459, CXQ85_002854
Mixed, incl. Slowmo/Ups family, and Zinc/iron permease, fungal/plant: CXQ85_001394, CXQ85_001286, CXQ85_002438, CXQ85_003689, CXQ85_000141, CXQ85_005068, CXQ85_003968
Pyruvate transport, and Sulfide oxidation to sulfate: CXQ85_001628, CXQ85_000324, CXQ85_000392, CXQ85_004741, CXQ85_003070
Mixed, incl. NCAM signaling for neurite out-growth, and AT hook, DNA-binding motif: CXQ85_001136, CXQ85_001539, CXQ85_001730, CXQ85_004623, CXQ85_002481, CXQ85_003966
Proton-transporting ATP synthase complex assembly, and Cbp3p-Cbp6 complex: CXQ85_001157, CXQ85_000272, CXQ85_000538, CXQ85_000824, CXQ85_004637, CXQ85_000772, CXQ85_002724
Mixed, incl. Exonuclease activity, and Carnosine N-methyltransferase: CXQ85_001424, CXQ85_003336, CXQ85_003548, CXQ85_002089, CXQ85_002025, CXQ85_000110, CXQ85_000519, CXQ85_000883, CXQ85_005317, CXQ85_005039, CXQ85_005017, CXQ85_004712, CXQ85_005222, CXQ85_005270, CXQ85_002528, CXQ85_003114, CXQ85_005040, CXQ85_003888, CXQ85_002942
